Mycolic acid biosynthesis in Nocardioides jishulii

Class: Lipid metabolism. Proteins placed by automatic annotation (unreviewed entries).

Member: enoyl-[acyl-carrier-protein] reductase (NADH) (EC 1.3.1.9). Genes: fabI (FC770_07895, A0A4U2YM50)
  a 2,3-saturated acyl-[ACP] + NAD(+) = a (2E)-enoyl-[ACP] + NADH + H(+) [RHEA:10240]
